Organism: Daucus carota
Source: MapMan bin assignment (PLAZA 5.0)

Genes assigned to this bin (6):
DCAR_013736 DCAR_009641 DCAR_019929 DCAR_016823 DCAR_003794 DCAR_007796

MapMan bin: Protein homeostasis > ubiquitin-proteasome system > ubiquitin-fold protein conjugation > ubiquitin conjugation (ubiquitylation) > ubiquitin-ligase E3 activities > RING-domain E3 ligase activities > E3 ubiquitin ligase (BRG)
Identifier: 19.2.2.1.4.3.11
Parent bin: Protein homeostasis > ubiquitin-proteasome system > ubiquitin-fold protein conjugation > ubiquitin conjugation (ubiquitylation) > ubiquitin-ligase E3 activities > RING-domain E3 ligase activities
